Pathway: Glycerophospholipid metabolism - Entomospira nematocerorum
KEGG pathway enem00564
Organism: Entomospira nematocerorum (Prokaryotes > Bacteria > Spirochaetota > Entomospira)
Derived from the reference map by orthology, which does not show that the pathway is active here.
Only part of this genome's gene assignments is listed here.
Class: Metabolism > Lipid metabolism

[Reactions]
sn-Glycerol 3-phosphate <=> Glycerone phosphate. sn-Glycerol 3-phosphate + NAD+ <=> Glycerone phosphate + NADH + H+ (R00842, EC 1.1.1.94). Catalysed by glycerol-3-phosphate dehydrogenase (NAD(P)+): PVA44_06100.
sn-Glycerol 3-phosphate <=> Glycerone phosphate. sn-Glycerol 3-phosphate + NADP+ <=> Glycerone phosphate + NADPH + H+ (R00844, EC 1.1.1.94). Catalysed by glycerol-3-phosphate dehydrogenase (NAD(P)+): PVA44_06100.
CDP-diacylglycerol => Phosphatidylglycerophosphate. CDP-diacylglycerol + sn-Glycerol 3-phosphate <=> CMP + Phosphatidylglycerophosphate (R01801, EC 2.7.8.5). Catalysed by CDP-diacylglycerol---glycerol-3-phosphate 3-phosphatidyltransferase: pgsA (PVA44_03530).
